# Chromatin organisation > DNA methylation > RNA-directed DNA methylation (RdDM) pathway > ribonuclease (RTL2)

Organism: Brachypodium distachyon
Source: MapMan bin assignment (PLAZA 5.0)

Genes assigned to this bin (2):
- LOC100825810 (ribonuclease 3-like protein 2)
- LOC100845957 (ribonuclease 3-like protein 2)

Identifier: 12.5.1.12
Parent bin: Chromatin organisation > DNA methylation > RNA-directed DNA methylation (RdDM) pathway
